Glycolysis in Zunongwangia mangrovi

Class: Carbohydrate degradation. Proteins placed by automatic annotation (unreviewed entries).

Sub-pathway: D-glyceraldehyde 3-phosphate and glycerone phosphate from D-glucose
Step 2 of 4: glucose-6-phosphate isomerase (EC 5.3.1.9). Genes: pgi (SAMN04487907_101665, A0A1I1DY22)
  alpha-D-glucose 6-phosphate = beta-D-fructose 6-phosphate [RHEA:11816]
Step 3 of 4: 6-phosphofructokinase (EC 2.7.1.11). Genes: pfkA (SAMN04487907_102160, A0A1I1G7V1), pfkA (SAMN04487907_103275, A0A1I1I3L5)
  beta-D-fructose 6-phosphate + ATP = beta-D-fructose 1,6-bisphosphate + ADP + H(+) [RHEA:16109]
Step 4 of 4: fructose-bisphosphate aldolase (EC 4.1.2.13). Genes: SAMN04487907_10612 (A0A1I1KH93)
  beta-D-fructose 1,6-bisphosphate = D-glyceraldehyde 3-phosphate + dihydroxyacetone phosphate [RHEA:14729]

Sub-pathway: D-glyceraldehyde 3-phosphate from glycerone phosphate
Step 1 of 1: triose-phosphate isomerase (EC 5.3.1.1). Genes: tpiA (SAMN04487907_11027, A0A1I1ML77)
  D-glyceraldehyde 3-phosphate = dihydroxyacetone phosphate [RHEA:18585]

Sub-pathway: pyruvate from D-glyceraldehyde 3-phosphate
Step 2 of 5: phosphoglycerate kinase (EC 2.7.2.3). Genes: pgk (SAMN04487907_101525, A0A1I1DPA0)
  (2R)-3-phosphoglycerate + ATP = (2R)-3-phospho-glyceroyl phosphate + ADP [RHEA:14801]
Step 3 of 5: phosphoglycerate mutase (2,3-diphosphoglycerate-dependent) (EC 5.4.2.11); phosphoglycerate mutase (2,3-diphosphoglycerate-independent) (EC 5.4.2.12). Genes: gpmI (SAMN04487907_11045, A0A1I1MME6)
  (2R)-2-phosphoglycerate = (2R)-3-phosphoglycerate [RHEA:15901]
Step 4 of 5: phosphopyruvate hydratase (EC 4.2.1.11). Genes: eno (SAMN04487907_105152, A0A1I1JZS3)
  (2R)-2-phosphoglycerate = phosphoenolpyruvate + H2O [RHEA:10164]
Step 5 of 5: pyruvate kinase (EC 2.7.1.40). Genes: SAMN04487907_101373 (A0A1I1DHD4)
  pyruvate + ATP = phosphoenolpyruvate + ADP + H(+) [RHEA:18157]
